# Protein translocation > nucleus > nucleocytoplasmic transport > nuclear pore complex (NPC) > outer ring > scaffold nucleoporin (NUP75/85)

Organism: Aegilops tauschii
Source: MapMan bin assignment (PLAZA 5.0)

Genes assigned to this bin (1):
- AET3Gv20655400

Identifier: 23.5.1.1.1.5
Parent bin: Protein translocation > nucleus > nucleocytoplasmic transport > nuclear pore complex (NPC) > outer ring
